sporopollenin precursors biosynthesis

Organism: Quercus lobata
Source: ValleyoakCyc enzyme list, placed on PMN pathways by enzyme name (computationally predicted pathway/genome database)

Identifier: PWY-6733
Synonyms: sporopollenin monomer biosynthesis
Pathway class: Metabolic Clusters; Plant Cell Structures
Evidence in the reference record: experimental
References: PMID 21193572

Summary (from the reference record of this pathway):
Sporopollenin is a complex polymer that constitutes the outer (exine) layer of spores and pollen wall. The sporopollenin polymer confers on the exine physical strength, chemical inertness and elasticity. The chemical composition of sporopollenin remains poorly characterized due to its extreme resistance to chemical and biological degradations. However limited data indicates the presence of aliphatic polyhydroxy compounds and phenolic hydroxyl groups [PMID 14713155]. Several genes and their encoded enzymes involved in sporopollenin biosynthesis have been identified in the recent years [PMID 21193572, 19700560, 21193570, 17496121, 19218397]. The genetic and biochemical data further suggest that sporopollenin components include hydroxylated fatty acids and their derived tetraketide α-pyrones. The sporopollenin components are presumably coupled with ester and ether linkages. Nonetheless, the exact chemical nature of the sporopollenin polymer and its components still remains to be elucidated. For example, although in vitro enzyme characterization supports the presence of tetraketide α-pyrones but their occurrence in Arabidopsis has not been reported. CYP704B1, CYP703A2, ACOS5, PKSA, PKSB, TKPR1 and TKPR2 are tightly co-expressed.

Reaction steps:
1. lauroyl-CoA + H2O => H+ + laurate + coenzyme A (EC 3.1.2.2; RXN-9627)
   no enzyme is linked to this step in the database
2. laurate + NADPH + dioxygen + H+ => 7-hydroxylaurate + NADP+ + H2O (EC 1.14.13.206; RXN-12186)
   no enzyme is linked to this step in the database
3. coenzyme A + 7-hydroxylaurate + ATP => 7-hydroxylauroyl-CoA + diphosphate + AMP (EC 6.2.1.3; RXN-12184)
   no enzyme is linked to this step in the database
4. 7-hydroxylauroyl-CoA + 3 malonyl-CoA + 2 H+ => 2-(8-hydroxy-2-oxotridecyl)-6-oxopyran-4-olate + 3 CO2 + 4 coenzyme A (RXN-16407)
   enzyme: tetraketide alpha-pyrone synthase, encoded by QL04P034757, QL11P047460
5. 2-(8-hydroxy-2-oxotridecyl)-6-oxopyran-4-olate + NADPH + H+ => 2-(2,8-dihydroxytridecyl)-6-oxopyran-4-olate + NADP+ (EC 1.1.1; RXN-16406)
   enzyme: tetraketide alpha-pyrone reductase, encoded by QL01P043121
6. 7-hydroxylauroyl-CoA + 2 NADPH + 2 H+ => dodecane-1,7-diol + coenzyme A + 2 NADP+ (EC 1.2.1.84; RXN-16408)
   no enzyme is linked to this step in the database
   follows step 3
7. stearoyl-CoA + H2O => H+ + stearate + coenzyme A (EC 3.1.2.2; RXN-9624)
   no enzyme is linked to this step in the database
8. stearate + dioxygen + a reduced [NADPH-hemoprotein reductase] => 18-hydroxystearate + an oxidized [NADPH-hemoprotein reductase] + H2O (EC 1.14.14.80; RXN-16399)
   no enzyme is linked to this step in the database
9. 18-hydroxystearate + coenzyme A + ATP => 18-hydroxystearoyl-CoA + diphosphate + AMP (EC 6.2.1.3; RXN-16401)
   no enzyme is linked to this step in the database
10. 18-hydroxystearoyl-CoA + 2 NADPH + 2 H+ => 1,18-octadecane-diol + coenzyme A + 2 NADP+ (EC 1.2.1.84; RXN-16405)
   no enzyme is linked to this step in the database
11. oleoyl-CoA + H2O => H+ + oleate + coenzyme A (EC 3.1.2.2; RXN-9666)
   no enzyme is linked to this step in the database
12. oleate + dioxygen + a reduced [NADPH-hemoprotein reductase] => 18-hydroxyoleate + an oxidized [NADPH-hemoprotein reductase] + H2O (EC 1.14.14.80; RXN-16400)
   no enzyme is linked to this step in the database
13. 18-hydroxyoleate + coenzyme A + ATP => 18-hydroxyoleoyl-CoA + diphosphate + AMP (EC 6.2.1.3; RXN-16402)
   no enzyme is linked to this step in the database
14. 18-hydroxyoleoyl-CoA + 2 NADPH + 2 H+ => (9Z)-octadec-9-ene-1,18-diol + coenzyme A + 2 NADP+ (EC 1.2.1.84; RXN-16404)
   no enzyme is linked to this step in the database
15. palmitoyl-CoA + H2O => H+ + palmitate + coenzyme A (EC 3.1.2.2; PALMITOYL-COA-HYDROLASE-RXN)
   enzyme: palmitoyl-CoA thioesterase, encoded by QL05P057193, QL08P048955, QL08P048969, QL08P048978, QL08P048991, QL09P003678, QL09P045558, QL09P045614, QL10P058605, QL10P059268
16. palmitate + dioxygen + a reduced [NADPH-hemoprotein reductase] => 16-hydroxypalmitate + an oxidized [NADPH-hemoprotein reductase] + H2O (EC 1.14.14.80; RXN-16398)
   no enzyme is linked to this step in the database
17. 16-hydroxypalmitate + coenzyme A + ATP => 16-hydroxypalmitoyl-CoA + diphosphate + AMP (EC 6.2.1.3; RXN-16389)
   no enzyme is linked to this step in the database
18. 16-hydroxypalmitoyl-CoA + 2 NADPH + 2 H+ => 1,16-hexadecane-diol + coenzyme A + 2 NADP+ (EC 1.2.1.84; RXN-16403)
   no enzyme is linked to this step in the database

Genes (13): QL04P034757, LAP5, QL01P043121, QL05P057193, QL08P048955, QL08P048969, QL08P048978, QL08P048991, QL09P003678, QL09P045558, QL09P045614, QL10P058605, QL10P059268
